# FIP1L1
Organism: Homo sapiens
Evidence: text mining, prediction, high-throughput screens or automatic expansion of pathway diagrams; not curated as such by hand
Identifier: Q6UN15
Protein name: Pre-mRNA 3'-end-processing factor FIP1

Text-mined or predicted regulation:
1. CDK1 (Cyclin-dependent kinase 1) acts on FIP1L1 [NetworKIN; PMID 17570479]
2. IGF1R (Insulin-like growth factor 1 receptor) acts on FIP1L1 [NetworKIN; PMID 17570479]
3. MAPK14 (Mitogen-activated protein kinase 14) acts on FIP1L1 [NetworKIN; PMID 17570479]
4. Transcription factors without a cited paper, each regulates transcription of FIP1L1: CEBPA, E2F4, EGR1, ETS1, FOXA1, FOXP1, GATA2, GATA3, HNF4A, PRDM14, RUNX1, STAT1, TAL1, TFAP2C [PAZAR, DoRothEA confidence D]; CTCF, TP53 [ARACNe-GTEx, PAZAR, DoRothEA confidence D]; HHEX [ReMap, DoRothEA confidence D]; NRF1 [ENCODE-proximal]
5. Phosphorylation at Ser14 by STK17A [PhosphoNetworks]
6. Phosphorylation at Ser247 by STK17A [PhosphoNetworks]
7. Phosphorylation at Ser259 by CDK1 [KEA; PMID 17570479]; MAPK14 [KEA; PMID 17570479]
8. Phosphorylation at Ser289 by AKT1 [PhosphoNetworks]; PRKACA [PhosphoNetworks]; SGK3 [PhosphoNetworks]
9. Phosphorylation at Tyr426 by IGF1R [KEA; PMID 17570479]